A KEGG organism pathway
Organism: Orcinus orca (killer whale) (Eukaryotes > Animals > Mammals > Artiodactyla)
Derived from the reference map by orthology, which does not show that the pathway is active here.

[Interactions and regulation (reference wiring, genes placed by orthology)]
- HGS binds TSG101.
- PPIA group (PPIA, 101274692 [PPIA], 101278716 [PPIA], 101279062 [PPIA], 101280805 [PPIA], 101281307 [PPIA], 101285807 [PPIA], 101290078 [PPIA]) binds TNPO3.
- TNPO3 binds CPSF7/CPSF6.
- CPSF7/CPSF6 binds TNPO3.
- TNPO3 binds PPIA group.
- RAN/101281487 [RAN] binds XPO1.
- AFF4 binds CDK9, CCNT1/CCNT2, ELL/ELL3/ELL2 and MLLT1/MLLT3.
- CDK9 phosphorylates NELFA group (NELFA, NELFCD, NELFE, 101284271 [TH1L]) and SUPT4H1/SUPT5H.

[Genes]
- CHMP6 (101269477): charged multivesicular body protein 6 isoform X1 [K12195]
- MAP1B (101270133): microtubule-associated protein 1B isoform X1 [K10429]
- PPIA (101270336): peptidyl-prolyl cis-trans isomerase A isoform X1 [K03767; EC 5.2.1.8]
- XPO1 (101270485): exportin-1 isoform X1 [K14290]
- CXCR4 (101270504): C-X-C chemokine receptor type 4 [K04189]
- SAMHD1 (101271029): deoxynucleoside triphosphate triphosphohydrolase SAMHD1 isoform X1 [K22544; EC 3.1.5.-]
- AFF4 (101271876): AF4/FMR2 family member 4 isoform X1 [K15185]
- NELFA (101271979): negative elongation factor A isoform X2 [K15179]
- CHMP4A (101272056): charged multivesicular body protein 4a isoform X1 [K12194]
- NUP153 (101272265): nuclear pore complex protein Nup153 isoform X1 [K14296]
- RGPD4 (101272377): ranBP2-like and GRIP domain-containing protein 4 isoform X1 [K12172; EC 2.3.2.-]
- BICD1 (101272438): protein bicaudal D homolog 1 isoform X1 [K18739]
- CPSF7 (101272818): cleavage and polyadenylation specificity factor subunit 7 isoform X1 [K14398]
- HGS (101272954): hepatocyte growth factor-regulated tyrosine kinase substrate isoform X1 [K12182]
- TSG101 (101273069): tumor susceptibility gene 101 protein isoform X2 [K12183]
- FURIN (101273219): furin [K01349; EC 3.4.21.75]
- PIN1 (101273474): peptidyl-prolyl cis-trans isomerase NIMA-interacting 1 isoform X2 [K09578; EC 5.2.1.8]
- 101273482: C->U-editing enzyme APOBEC3 [K18750; EC 3.5.4.-]
- CCNT1 (101273713): cyclin-T1 isoform X1 [K15188]
- PDCD6IP (101274459): programmed cell death 6-interacting protein isoform X2 [K12200]
- 101274692: peptidyl-prolyl cis-trans isomerase A-like [K03767; EC 5.2.1.8]
- SMARCB1 (101275019): SWI/SNF-related matrix-associated actin-dependent regulator of chromatin subfamily B member 1 isoform X1 [K11648]
- SUPT5H (101275597): transcription elongation factor SPT5 isoform X1 [K15172]
- TNPO3 (101276257): transportin-3 isoform X1 [K15436]
- CHMP4B (101276766): charged multivesicular body protein 4b [K12194]
- ELL (101276783): RNA polymerase II elongation factor ELL isoform X4 [K15183]
- VPS4B (101277421): vacuolar protein sorting-associated protein 4B [K12196]
- 101278716: peptidyl-prolyl cis-trans isomerase A-like [K03767; EC 5.2.1.8]
- PSIP1 (101278985): PC4 and SFRS1-interacting protein isoform X2 [K25057]
- KAT2A (101279017): histone acetyltransferase KAT2A isoform X4 [K06062; EC 2.3.1.48]
- 101279062: peptidyl-prolyl cis-trans isomerase A-like isoform X2 [K03767; EC 5.2.1.8]
- CDK9 (101280566): cyclin-dependent kinase 9 [K02211; EC 2.7.11.22, 2.7.11.23]
- 101280805: peptidyl-prolyl cis-trans isomerase A-like [K03767; EC 5.2.1.8]
- NELFE (101280893): negative elongation factor E isoform X2 [K15182]
- 101281307: peptidyl-prolyl cis-trans isomerase A-like [K03767; EC 5.2.1.8]
- 101281487: GTP-binding nuclear protein Ran-like [K07936]
- CREBBP (101281894): CREB-binding protein isoform X2 [K04498; EC 2.3.1.48]
- MDFIC (101282220): myoD family inhibitor domain-containing protein [K27688]
- ELL3 (101282580): RNA polymerase II elongation factor ELL3 [K15183]
- BST2 (101282672): bone marrow stromal antigen 2 [K06731]
- 101282697: interferon-induced GTP-binding protein Mx [K14754]
- MX1 (101282947): LOW QUALITY PROTEIN: interferon-induced GTP-binding protein Mx1 [K14754]
- RAN (101283104): GTP-binding nuclear protein Ran isoform X1 [K07936]
- KAT2B (101283661): histone acetyltransferase KAT2B isoform X3 [K06062; EC 2.3.1.48]
- 101284271: negative elongation factor C/D [K15181]
- MAP1A (101284415): microtubule-associated protein 1A isoform X1 [K10429]
- MAP1S (101284428): microtubule-associated protein 1S [K10429]
- CD4 (101285114): T-cell surface glycoprotein CD4 [K06454]
- MLLT1 (101285284): protein ENL isoform X2 [K15187]
- 101285807: peptidyl-prolyl cis-trans isomerase A-like [K03767; EC 5.2.1.8]
- BICD2 (101286083): protein bicaudal D homolog 2 isoform X1 [K18739]
- CPSF6 (101286748): cleavage and polyadenylation specificity factor subunit 6 isoform X4 [K14398]
- NELFCD (101287084): negative elongation factor C/D isoform X6 [K15181]
- EP300 (101287751): histone acetyltransferase p300 [K04498; EC 2.3.1.48]
- ELL2 (101287846): RNA polymerase II elongation factor ELL2 isoform X1 [K15183]
- MLLT3 (101288378): protein AF-9 isoform X1 [K15187]
- SERINC3 (101288825): serine incorporator 3 isoform X1 [K25661]
- CCNT2 (101289299): cyclin-T2 isoform X4 [K15188]
- SUPT4H1 (101289322): transcription elongation factor SPT4 isoform X1 [K15171]
- VPS4A (101289648): vacuolar protein sorting-associated protein 4A isoform X3 [K12196]
- SERINC5 (101289677): serine incorporator 5 isoform X1 [K25655]
- 101290078: peptidyl-prolyl cis-trans isomerase A-like [K03767; EC 5.2.1.8]
- FEZ1 (101290240): fasciculation and elongation protein zeta-1 isoform X1 [K25663]
- 105748501: C->U-editing enzyme APOBEC3 [K18750; EC 3.5.4.-]
- 117198748: charged multivesicular body protein 4b-like [K12194]

This pathway is Viral life cycle - HIV-1 - Orcinus orca (killer whale).
KEGG pathway oor03250
Class: Genetic Information Processing > Information processing in viruses

[Related pathways]
- Nucleocytoplasmic transport; Endocytosis
